L-histidine biosynthesis in Parastrongyloides trichosuri

Class: Amino-acid biosynthesis. Proteins placed by automatic annotation (unreviewed entries).

Sub-pathway: L-histidine from 5-phospho-alpha-D-ribose 1-diphosphate
Step 5 of 9: imidazole glycerol-phosphate synthase (EC 4.3.2.10). Genes: A0A0N5A5Y5
  5-[(5-phospho-1-deoxy-D-ribulos-1-ylimino)methylamino]-1-(5-phospho-beta-D-ribosyl)imidazole-4-carboxamide + L-glutamine = D-erythro-1-(imidazol-4-yl)glycerol 3-phosphate + 5-amino-1-(5-phospho-beta-D-ribosyl)imidazole-4-carboxamide + L-glutamate + H(+) [RHEA:24793]
